Organism: Micrococcus flavus. Proteins placed by automatic annotation (unreviewed entries).

Member: glycerol-3-phosphate dehydrogenase [NAD(P)(+)] (EC 1.1.1.94); glycerol-3-phosphate dehydrogenase (NAD(+)) (EC 1.1.1.8). Genes: gpsA (BJ976_001325, A0A4Y8X3Z2)
  sn-glycerol 3-phosphate + NAD(+) = dihydroxyacetone phosphate + NADH + H(+) [RHEA:11092]
  sn-glycerol 3-phosphate + NADP(+) = dihydroxyacetone phosphate + NADPH + H(+) [RHEA:11096]

Pathway: glycerophospholipid metabolism (membrane lipid metabolism) in Micrococcus flavus.
